MapMan bin: Redox homeostasis > ascorbate-based redox regulation > ascorbate metabolism > L-galactose biosynthesis pathway > phosphomannose isomerase (PMI)
Species: Daucus carota
Database: MapMan bin assignment (PLAZA 5.0)
Identifier: 10.5.6.1.1
Parent bin: Redox homeostasis > ascorbate-based redox regulation > ascorbate metabolism > L-galactose biosynthesis pathway

Genes assigned to this bin (2):
- DCAR_023602
- DCAR_017188
